L-lysine biosynthesis via AAA pathway in Hyunsoonleella jejuensis

Class: Amino-acid biosynthesis. Proteins placed by automatic annotation (unreviewed entries).

Sub-pathway: L-lysine from L-alpha-aminoadipate (fungal route)
Step 3 of 3: saccharopine dehydrogenase (NAD(+), L-lysine-forming) (EC 1.5.1.7). Genes: SAMN05421824_2426 (A0A1H9J881)
  L-saccharopine + NAD(+) + H2O = L-lysine + 2-oxoglutarate + NADH + H(+) [RHEA:12440]
